One subsystem of AGORA2 Bacillus endophyticus 2102, a genome-scale metabolic model of Bacillus endophyticus 2102, version 2.01: 13 reactions and 28 genes.

1. 3-deoxy-D-arabino-heptulosonate 7-phosphate synthetase, EC 4.1.2.15
   D-Erythrose 4-phosphate + H2O + Phosphoenolpyruvate → 2-Dehydro-3-deoxy-D-arabino-heptonate 7-phosphate + phosphate  (cytosol)
   Genes: g.25385.CDS.1708 and unknown genes
   MetaNetX MNXR1486

2. 3-dehydroquinate synthase, EC 4.2.3.4
   2-Dehydro-3-deoxy-D-arabino-heptonate 7-phosphate → 3-Dehydroquinate + phosphate  (cytosol)
   Genes: g.25385.CDS.1442
   MetaNetX MNXR1594

3. 3-dehydroquinate dehydratase, irreversible, EC 4.2.1.10
   3-Dehydroquinate → 3-Dehydroshikimate + H2O  (cytosol)
   Genes: g.25385.CDS.2147 or g.25385.CDS.939 or g.25385.CDS.1284
   MetaNetX MNXR55233

4. shikimate dehydrogenase, EC 1.1.1.25
   3-Dehydroshikimate + H+ + NADPH ⇌ NADP+ + Shikimate  (cytosol)
   Genes: g.25385.CDS.108 or g.25385.CDS.2236
   MetaNetX MNXR55917

5. shikimate kinase, EC 2.7.1.71
   ATP + Shikimate → ADP + H+ + Shikimate 5-phosphate  (cytosol)
   Genes: 1196029.3.3273_1.peg
   MetaNetX MNXR4842

6. 3-phosphoshikimate 1-carboxyvinyltransferase, EC 2.5.1.19
   Phosphoenolpyruvate + Shikimate 5-phosphate ⇌ 5-O-(1-Carboxyvinyl)-3-phosphoshikimate + phosphate  (cytosol)
   Genes: 1196029.3.1212.peg
   MetaNetX MNXR4464

7. chorismate synthase, EC 4.2.3.5
   5-O-(1-Carboxyvinyl)-3-phosphoshikimate → chorismate + phosphate  (cytosol)
   Genes: 1196029.3.1202_9.peg
   MetaNetX MNXR1160

8. chorismate mutase, EC 5.4.99.5
   chorismate → Prephenate  (cytosol)
   Genes: 1196029.3.1783_10.peg
   MetaNetX MNXR1159

9. L-arogenate:2-oxoglutarate aminotransferase, EC 2.6.1.57
   L-Arogenate + Oxaloacetate ⇌ L-aspartate + Prephenate  (cytosol)
   Genes: 1196029.3.1210_17_20.peg or 1196029.3.1210_17_20.peg or 1196029.3.2047_21.peg or 1196029.3.2100_21.peg or 1196029.3.2291_21.peg or 1196029.3.253_21.peg or 1196029.3.2553_21.peg or 1196029.3.3007_21.peg or 1196029.3.3700_21.peg or 1196029.3.3788_21.peg or 1196029.3.3873_21.peg or 1196029.3.4164_21.peg or 1196029.3.4599_21.peg or 1196029.3.4851_21.peg or 1196029.3.5103_16_21.peg or 1196029.3.5103_16_21.peg
   MetaNetX MNXR8691

10. prephenate dehydratase, EC 4.2.1.51
   H+ + Prephenate → CO2 + H2O + keto-phenylpyruvate  (cytosol)
   Genes: 1196029.3.857_13.peg
   MetaNetX MNXR4404

11. Phenylalanine Transaminase, EC 2.6.1.1, 2.6.1.42, 2.6.1.5, 2.6.1.57, 2.6.1.58, 2.6.1.9
   2-Oxoglutarate + L-phenylalanine ⇌ L-glutamate + keto-phenylpyruvate  (cytosol)
   Genes: 1196029.3.1210_17_20.peg or 1196029.3.1210_17_20.peg or 1196029.3.2047_21.peg or 1196029.3.2100_21.peg or 1196029.3.2291_21.peg or 1196029.3.253_21.peg or 1196029.3.2553_21.peg or 1196029.3.3007_21.peg or 1196029.3.3700_21.peg or 1196029.3.3788_21.peg or 1196029.3.3873_21.peg or 1196029.3.4164_21.peg or 1196029.3.4599_21.peg or 1196029.3.4851_21.peg or 1196029.3.5103_16_21.peg or 1196029.3.5103_16_21.peg
   Rhea 25155; KEGG R00694; MetaNetX MNXR102631

12. 4-hydroxy-2-oxopentanoate aldolase, EC 4.1.3.39
   4-Hydroxy-2-oxopentanoate → Acetaldehyde + Pyruvate  (cytosol)
   Genes: g.25385.CDS.859 or g.25385.CDS.859
   MetaNetX MNXR2997

13. Phenylacetaldehyde:NAD+ Oxidoreductase Phenylalanine Metabolism Styrene Degradation, EC 1.2.1.5
   H2O + NAD+ + phenylacetaldehyde → 2 H+ + NADH + phenylacetate  (cytosol)
   Genes: g.25385.CDS.3576
   MetaNetX MNXR652

Subsystem: Phenylalanine metabolism